# Lus10012421.g targets

Organism: Linum usitatissimum
Source: PlantRegMap

Targets with a motif in a conserved element (68):
Lus10000553.g, Lus10000623.g, Lus10001452.g, Lus10001996.g, Lus10002314.g, Lus10002427.g, Lus10002711.g, Lus10003999.g, Lus10004339.g, Lus10004750.g, Lus10005971.g, Lus10006148.g, Lus10006185.g, Lus10008016.g, Lus10008656.g, Lus10008917.g, Lus10011411.g, Lus10011940.g, Lus10012607.g, Lus10012652.g, Lus10013002.g, Lus10014418.g, Lus10014434.g, Lus10014435.g, Lus10014661.g,
Lus10014869.g, Lus10016251.g, Lus10016343.g, Lus10016360.g, Lus10016366.g, Lus10016554.g, Lus10018459.g, Lus10018553.g, Lus10019546.g, Lus10020415.g, Lus10021704.g, Lus10022029.g, Lus10022766.g, Lus10023679.g, Lus10023753.g, Lus10023921.g, Lus10024353.g, Lus10024604.g, Lus10024950.g, Lus10025701.g, Lus10027121.g, Lus10027526.g, Lus10027628.g, Lus10027808.g, Lus10028921.g,
Lus10028946.g, Lus10029599.g, Lus10030246.g, Lus10030674.g, Lus10032235.g, Lus10032241.g, Lus10032797.g, Lus10034404.g, Lus10036476.g, Lus10036685.g, Lus10037135.g, Lus10037161.g, Lus10037448.g, Lus10037933.g, Lus10040194.g, Lus10040279.g, Lus10041149.g, Lus10042570.g
